Subunit: VASH1
Organism: Homo sapiens

Predicted complexes listed under this subunit:
- VASH1, ISOC2 [hu.MAP3]
- VASH1, ISOC2, MCEE [hu.MAP3]
- CLDN3, DNLZ, VASH1, ISOC2 [hu.MAP3]